Hypericibacter-adhaerens (paromita98/RECONSTRUCTION-OF-GENOME-SCALE-METABOLIC-MODEL): glycolate and glyoxylate degradation I
Organism: Hypericibacter adhaerens
6 reactions and 5 genes.

reaction | equation | compartment | EC | gene rule | PMID
rxn08655_c0: Glycolate oxidase | Glycolate + Ubiquinone-8 -> Glyoxalate + Ubiquinol-8 | cytosol | 1.1.99.14 | NZ_CP042582_1_4474916_4473624 and NZ_CP042582_1_4477621_4476176 | -
rxn00010_c0: glyoxylate carboxy-lyase (dimerizing; tartronate-semialdehyde-forming) | H+ + 2 Glyoxalate -> CO2 + Tartronate semialdehyde | cytosol | 4.1.1.47 | NZ_CP042582_1_1374191_1375942 or NZ_CP042582_1_2844025_2845605 | -
rxn01280_c0: (R)-Glycerate:NAD+ oxidoreductase | H+ + Tartronate semialdehyde + NADH -> NAD + Glycerate | cytosol | 1.1.1.60 | - | -
rxn08647_c0: ATP:(R)-glycerate 2-phosphotransferase | ATP + Glycerate -> H+ + ADP + 2-Phospho-D-glycerate | cytosol | 2.7.1.165 | NZ_CP042582_1_4464537_4465775 | -
rxn01281_c0: (R)-Glycerate:NADP+ oxidoreductase | H+ + Tartronate semialdehyde + NADPH -> NADP + Glycerate | cytosol | 1.1.1.60 | - | -
rxn11933_c0: Glycolate:(FAD) 2-oxidoreductase | H+ + FAD + Glycolate -> Glyoxalate + FADH2 | cytosol | 1.1.99.14 | NZ_CP042582_1_4474916_4473624 and NZ_CP042582_1_4477621_4476176 | -

Genes: NZ_CP042582_1_1374191_1375942, NZ_CP042582_1_2844025_2845605, NZ_CP042582_1_4464537_4465775, NZ_CP042582_1_4474916_4473624, NZ_CP042582_1_4477621_4476176